Type V secretion system in Moorena producens PAL-8-15-08-1

Genome GCF_001767235.1 (Cyanobacteriota); 2 of 4 orthologous groups present.

- FhaC, Two-partner (type Vb) secretion system  protein, HlyB/FhaC/ShlB/HecB family (COG2831): BJP34_RS10845 (WP_070392357.1, 659 aa), BJP34_RS18510 (WP_070396752.1, 589 aa), BJP34_RS18845 (WP_229423929.1, 695 aa)
- TamB, Autotransporter translocation and assembly protein TamB (COG2911): BJP34_RS17880 (WP_070393510.1, 2255 aa), BJP34_RS32890 (WP_158517607.1, 1976 aa)
Not found in this genome: Hia (COG5295), EstA (COG5571)
